Organism: Chenopodium quinoa
Source: MapMan bin assignment (MapMan store resource 546)

Genes assigned to this bin (5):
aur62011508-ra, aur62012412-ra, aur62016326-ra, aur62024191-ra, aur62031534-ra

MapMan bin: Vesicle trafficking > multi-pathway trafficking regulation > vesicle tethering > RAB5-RAB7-dependent pathway > RAB5 canonical effector (EREX)
Identifier: 22.5.2.5.3
Parent bin: Vesicle trafficking > multi-pathway trafficking regulation > vesicle tethering > RAB5-RAB7-dependent pathway
